Pathway: Lysine degradation - Latilactobacillus sakei subsp. sakei
KEGG pathway lsa00310
Organism: Latilactobacillus sakei subsp. sakei (Prokaryotes > Bacteria > Bacilli > Latilactobacillus)
The steps and any description are KEGG's general ones. This genome's genes are matched to them by orthology.
Class: Metabolism > Amino acid metabolism

Reactions:
* Acetoacetyl-CoA => Acetyl-CoA. 2 Acetyl-CoA <=> CoA + Acetoacetyl-CoA (R00238, EC 2.3.1.9). Catalysed by acetyl-CoA C-acetyltransferase: LCA_1486.
* Enzyme N6-(dihydrolipoyl)lysine => Enzyme N6-(lipoyl)lysine. Enzyme N6-(dihydrolipoyl)lysine + NAD+ <=> Enzyme N6-(lipoyl)lysine + NADH + H+ (R07618, EC 1.8.1.4). Catalysed by dihydrolipoyl dehydrogenase: pdhD (LCA_1082).
